Organism: Corynebacterium wankanglinii. Proteins placed by automatic annotation (unreviewed entries).

Member: tRNA-guanosine(34) preQ1 transglycosylase (EC 2.4.2.29). Genes: tgt (HMA55_00560, A0A7V9A0V2)
  7-aminomethyl-7-carbaguanine + guanosine(34) in tRNA = 7-aminomethyl-7-carbaguanosine(34) in tRNA + guanine [RHEA:24104]

Pathway: tRNA-queuosine biosynthesis (trna modification) in Corynebacterium wankanglinii.
